MapMan bin: Lipid metabolism > fatty acid synthesis > fatty acid desaturation and elongation > fatty acid elongation > fatty acid elongation complex
Species: Ostreococcus lucimarinus
Database: MapMan bin assignment (Mercator4 X4, Ensembl Plants 39)
Identifier: 5.1.9.4.1
Parent bin: Lipid metabolism > fatty acid synthesis > fatty acid desaturation and elongation > fatty acid elongation
Child terms with annotated genes: Lipid metabolism > fatty acid synthesis > fatty acid desaturation and elongation > fatty acid elongation > fatty acid elongation complex > HCD 3-hydroxyacyl-CoA dehydratase (2); Lipid metabolism > fatty acid synthesis > fatty acid desaturation and elongation > fatty acid elongation > fatty acid elongation complex > ECR enoyl-CoA reductase (1)

Lipid metabolism > fatty acid synthesis > fatty acid desaturation and elongation > fatty acid elongation > fatty acid elongation complex > HCD 3-hydroxyacyl-CoA dehydratase (2):
OSTLU_29682 OSTLU_13214

Lipid metabolism > fatty acid synthesis > fatty acid desaturation and elongation > fatty acid elongation > fatty acid elongation complex > ECR enoyl-CoA reductase (1):
- OSTLU_49170 (predicted protein)
